N-acetylneuraminate degradation in Edwardsiella tarda FL6-60

Class: Amino-sugar metabolism. Proteins placed by automatic annotation (unreviewed entries).

Sub-pathway: D-fructose 6-phosphate from N-acetylneuraminate
Step 1 of 5: N-acetylneuraminate lyase (EC 4.1.3.3). Genes: nanA (ETAF_1284, A0A0H3DPW9)
  aceneuramate = aldehydo-N-acetyl-D-mannosamine + pyruvate [RHEA:23296]
Step 2 of 5: N-acylmannosamine kinase (EC 2.7.1.60). Genes: nanK (ETAF_0471, A0A0H3DPZ7)
  an N-acyl-D-mannosamine + ATP = an N-acyl-D-mannosamine 6-phosphate + ADP + H(+) [RHEA:23832]
Step 3 of 5: N-acylglucosamine-6-phosphate 2-epimerase (EC 5.1.3.9). Genes: nanE (ETAF_0472, A0A0H3DQ60)
  an N-acyl-D-glucosamine 6-phosphate = an N-acyl-D-mannosamine 6-phosphate [RHEA:23932]
Step 5 of 5: glucosamine-6-phosphate deaminase (EC 3.5.99.6). Genes: nagB (ETAF_2357, A0A0H3DSP8)
  alpha-D-glucosamine 6-phosphate + H2O = beta-D-fructose 6-phosphate + NH4(+) [RHEA:12172]
